FAD biosynthesis in Petropleomorpha daqingensis

Class: Cofactor biosynthesis. Proteins placed by automatic annotation (unreviewed entries).

Sub-pathway: FAD from FMN
Step 1 of 1: FAD synthase (EC 2.7.7.2); riboflavin kinase (EC 2.7.1.26). Genes: GGQ55_000497 (A0A853CAM9)
  FMN + ATP + H(+) = FAD + diphosphate [RHEA:17237]
  riboflavin + ATP = FMN + ADP + H(+) [RHEA:14357]
